# Secondary metabolism > phenolics > p-coumaroyl-CoA biosynthesis > cinnamate 4-hydroxylase (C4H)

Organism: Solanum tuberosum
Source: MapMan bin assignment (PLAZA 5.0)

Genes assigned to this bin (1):
- PGSC0003DMG402030469

Identifier: 9.2.1.2
Parent bin: Secondary metabolism > phenolics > p-coumaroyl-CoA biosynthesis
